Organism: Quercus lobata
Source: MapMan bin assignment (PLAZA 5.0)

Genes assigned to this bin (1):
- QL08p017220

MapMan bin: Protein homeostasis > ubiquitin-proteasome system > N-degron pathways > Pro/N-degron pathway > GID ubiquitination complex > deubiquitinase component (GID6/UBP14)
Identifier: 19.2.1.3.1.6
Parent bin: Protein homeostasis > ubiquitin-proteasome system > N-degron pathways > Pro/N-degron pathway > GID ubiquitination complex
